Transport, Inner Membrane in Saccharibacillus sacchari DSM 19268
Subsystem of EMBL GEMs Saccharibacillus sacchari DSM 19268, a genome-scale metabolic model of Saccharibacillus sacchari DSM 19268. It holds 100 reactions and 60 genes.
The model file names no subsystems; reactions are grouped by the subsystem or pathway that their identifiers have in BiGG, VMH, KEGG or MetaCyc, so a group may be only a fragment of its pathway.

1. 1,2 diacylglycerol transport via flipping (periplasm to cytoplasm, n-C14:0)
   1,2-Diacyl-sn-glycerol (ditetradecanoyl, n-C14:0) [periplasm] => 1,2-Diacyl-sn-glycerol (ditetradecanoyl, n-C14:0) [cytosol]

2. 1,2 diacylglycerol transport via flipping (periplasm to cytoplasm, n-C16:0)
   1,2-Diacyl-sn-glycerol (dihexadecanoyl, n-C16:0) [periplasm] => 1,2-Diacyl-sn-glycerol (dihexadecanoyl, n-C16:0) [cytosol]

3. 1,2 diacylglycerol transport via flipping (periplasm to cytoplasm, n-C18:0)
   1,2-Diacyl-sn-glycerol (dioctadecanoyl, n-C18:0) [periplasm] => 1,2-Diacyl-sn-glycerol (dioctadecanoyl, n-C18:0) [cytosol]

4. 1,2 diacylglycerol transport via flipping (periplasm to cytoplasm, n-C18:1)
   1,2-Diacyl-sn-glycerol (dioctadec-11-enoyl, n-C18:1) [periplasm] => 1,2-Diacyl-sn-glycerol (dioctadec-11-enoyl, n-C18:1) [cytosol]

5. (R)-Propane-1,2-diol facilitated transport (periplasm)
   (R)-Propane-1,2-diol [periplasm] <=> (R)-Propane-1,2-diol [cytosol]

6. 2-Acyl-sn-glycero-3-phosphoethanolamine (n-C12:0) transporter via facilitated diffusion (periplasm)
   2-Acyl-sn-glycero-3-phosphoethanolamine (n-C12:0) [periplasm] => 2-Acyl-sn-glycero-3-phosphoethanolamine (n-C12:0) [cytosol]

7. 2-Acyl-sn-glycero-3-phosphoethanolamine (n-C14:0) transporter via facilitated diffusion (periplasm)
   2-Acyl-sn-glycero-3-phosphoethanolamine (n-C14:0) [periplasm] => 2-Acyl-sn-glycero-3-phosphoethanolamine (n-C14:0) [cytosol]

8. 2-Acyl-sn-glycero-3-phosphoethanolamine (n-C14:1) transporter via facilitated diffusion (periplasm)
   2-Acyl-sn-glycero-3-phosphoethanolamine (n-C14:1) [periplasm] => 2-Acyl-sn-glycero-3-phosphoethanolamine (n-C14:1) [cytosol]

9. 2-Acyl-sn-glycero-3-phosphoethanolamine (n-C16:0) transporter via facilitated diffusion (periplasm)
   2-Acyl-sn-glycero-3-phosphoethanolamine (n-C16:0) [periplasm] => 2-Acyl-sn-glycero-3-phosphoethanolamine (n-C16:0) [cytosol]

10. 2-Acyl-sn-glycero-3-phosphoethanolamine (n-C16:1) transporter via facilitated diffusion (periplasm)
   2-Acyl-sn-glycero-3-phosphoethanolamine (n-C16:1) [periplasm] => 2-Acyl-sn-glycero-3-phosphoethanolamine (n-C16:1) [cytosol]

11. 2-Acyl-sn-glycero-3-phosphoethanolamine (n-C18:0) transporter via facilitated diffusion (periplasm)
   2-Acyl-sn-glycero-3-phosphoethanolamine (n-C18:0) [periplasm] => 2-Acyl-sn-glycero-3-phosphoethanolamine (n-C18:0) [cytosol]

12. 2-Acyl-sn-glycero-3-phosphoethanolamine (n-C18:1) transporter via facilitated diffusion (periplasm)
   2-Acyl-sn-glycero-3-phosphoethanolamine (n-C18:1) [periplasm] => 2-Acyl-sn-glycero-3-phosphoethanolamine (n-C18:1) [cytosol]

13. 2-Acyl-sn-glycero-3-phosphoglycerol (n-C14:0) transporter via facilitated diffusion (periplasm)
   2-Acyl-sn-glycero-3-phosphoglycerol (n-C14:0) [periplasm] => 2-Acyl-sn-glycero-3-phosphoglycerol (n-C14:0) [cytosol]

14. 2-Acyl-sn-glycero-3-phosphoglycerol (n-C16:0) transporter via facilitated diffusion (periplasm)
   2-Acyl-sn-glycero-3-phosphoglycerol (n-C16:0) [periplasm] => 2-Acyl-sn-glycero-3-phosphoglycerol (n-C16:0) [cytosol]

15. 3OXOADPt LPAREN pp RPAREN
   H+ [periplasm] + 3-Oxoadipate [periplasm] <=> H+ [cytosol] + 3-Oxoadipate [cytosol]

16. 4 hydroxyphenylacetate transport in via proton symport periplasm
   H+ [periplasm] + 4-Hydroxyphenylacetate [periplasm] => H+ [cytosol] + 4-Hydroxyphenylacetate [cytosol]
   Genes: WP_037285953.1

17. 5-Dehydro-D-gluconate transport via proton symport, reversible (periplasm)
   5-Dehydro-D-gluconate [periplasm] + H+ [periplasm] <=> 5-Dehydro-D-gluconate [cytosol] + H+ [cytosol]

18. Acetate reversible transport via proton symport (periplasm)
   Acetate [periplasm] + H+ [periplasm] <=> Acetate [cytosol] + H+ [cytosol]

19. Adenine transport via proton symport (reversible) (periplasm)
   Adenine [periplasm] + H+ [periplasm] <=> Adenine [cytosol] + H+ [cytosol]
   Genes: WP_037292240.1

20. D-alanyl-D-alanine (DalaDala) transport via ABC system (periplasm)
   ATP [cytosol] + H2O [cytosol] + D-Alanyl-D-alanine [periplasm] => ADP [cytosol] + D-Alanyl-D-alanine [cytosol] + H+ [cytosol] + Phosphate [cytosol]
   Genes: (WP_037283855.1 and WP_037283857.1 and WP_037283859.1 and WP_037285593.1 and WP_037289081.1) or (WP_037283855.1 and WP_037283857.1 and WP_037283859.1 and WP_037287660.1 and WP_037289081.1)

21. L-alanine transport in via proton symport (periplasm)
   L-Alanine [periplasm] + H+ [periplasm] => L-Alanine [cytosol] + H+ [cytosol]
   Genes: WP_037284568.1

22. Allantoin transport in via proton symport (periplasm)
   Allantoin [periplasm] + H+ [periplasm] <=> Allantoin [cytosol] + H+ [cytosol]
   Genes: WP_037290774.1

23. L-arabinose transport via proton antiport (periplasm)
   L-Arabinose [cytosol] + H+ [periplasm] => H+ [cytosol] + L-Arabinose [periplasm]
   Genes: WP_037282944.1 or WP_037285760.1

24. L-ascorbate transport via PEP:Pyr PTS (periplasm)
   Phosphoenolpyruvate [cytosol] + L-Ascorbate [periplasm] => L-ascorbate-6-phosphate [cytosol] + Pyruvate [cytosol]

25. Pyruvate reversible transport via proton symport (periplasm)
   H+ [periplasm] + Pyruvate [periplasm] <=> H+ [cytosol] + Pyruvate [cytosol]

26. Beta-alanine transport in via proton symport (periplasm)
   Beta-Alanine [periplasm] + H+ [periplasm] => Beta-Alanine [cytosol] + H+ [cytosol]
   Genes: WP_037284568.1

27. Butanol transport via proton symport (periplasm)
   H+ [periplasm] + Butanol [periplasm] <=> H+ [cytosol] + Butanol [cytosol]

28. Cellobiose transport via PEPPyr PTS
   Phosphoenolpyruvate [cytosol] + Cellobiose [extracellular space] => Pyruvate [cytosol] + 6pgg c [cytosol]

29. L-Cysteinylglycine (Cys-Gly) transport via ABC system (periplasm)
   ATP [cytosol] + H2O [cytosol] + Cys-Gly [periplasm] => ADP [cytosol] + Cys-Gly [cytosol] + H+ [cytosol] + Phosphate [cytosol]
   Genes: (WP_037283855.1 and WP_037283857.1 and WP_037283859.1 and WP_037285593.1 and WP_037289081.1) or (WP_037283855.1 and WP_037283857.1 and WP_037283859.1 and WP_037287660.1 and WP_037289081.1)

30. CO2 transporter via diffusion (periplasm)
   CO2 [periplasm] <=> CO2 [cytosol]
   Genes: none (spontaneous)

31. L-carnitine outward transport (H+ antiport)
   L-Carnitine [periplasm] + H+ [periplasm] <=> L-Carnitine [cytosol] + H+ [cytosol]

32. Chromate transport via ABC system (periplasm)
   ATP [cytosol] + H2O [cytosol] + Chromate [periplasm] => ADP [cytosol] + H+ [cytosol] + Phosphate [cytosol] + Chromate [cytosol]
   Genes: WP_037283387.1 and WP_037292244.1 and WP_051506929.1 and WP_084777945.1

33. D-alanine transport in via proton symport (periplasm)
   D-Alanine [periplasm] + H+ [periplasm] => D-Alanine [cytosol] + H+ [cytosol]
   Genes: WP_037284568.1

34. D-arabinose transport via proton antiport (periplasm)
   H+ [periplasm] + D Arabinose [cytosol] => H+ [cytosol] + D Arabinose [periplasm]
   Genes: WP_037282944.1 or WP_037290769.1

35. D-serine transport in via proton symport (periplasm)
   H+ [periplasm] + D-Serine [periplasm] => H+ [cytosol] + D-Serine [cytosol]
   Genes: WP_037284568.1

36. Ethanol reversible transport via diffusion (periplasm)
   Ethanol [periplasm] <=> Ethanol [cytosol]
   Genes: none (spontaneous)

37. Fatty-acid--CoA ligase (isobutanoate transport via vectoral Co-A coupling)
   ATP [cytosol] + CoA [cytosol] + H+ [periplasm] + Isobutyrate [periplasm] => AMP [cytosol] + H+ [cytosol] + Diphosphate [cytosol] + Isobutyryl-CoA [cytosol]
   Genes: WP_051507104.1

38. Fatty-acid--CoA ligase (butanoate transport via vectoral Co-A coupling)
   ATP [cytosol] + CoA [cytosol] + Butyrate (n-C4:0) [periplasm] + H+ [periplasm] => AMP [cytosol] + Butanoyl-CoA [cytosol] + H+ [cytosol] + Diphosphate [cytosol]
   Genes: WP_051507104.1

39. Fatty-acid--CoA ligase (isovalerate transport via vectoral Co-A coupling)
   ATP [cytosol] + CoA [cytosol] + H+ [periplasm] + 3-Methylbutanoic acid [periplasm] => AMP [cytosol] + H+ [cytosol] + Diphosphate [cytosol] + Isovaleryl-CoA [cytosol]
   Genes: WP_051507104.1

40. Enterochelin transport (secretion)
   Enterochelin [cytosol] + H+ [periplasm] => H+ [cytosol] + Enterochelin [periplasm]
   Genes: WP_084778066.1

41. Ferrioxamine G fe transport via ABC system periplasm
   ATP [cytosol] + H2O [cytosol] + Ferrioxamine-G-fe [periplasm] => ADP [cytosol] + H+ [cytosol] + Phosphate [cytosol] + Ferrioxamine-G-fe [cytosol]

42. Ferrioxamine G facilitated transport periplasm
   Ferrioxamine-G [periplasm] <=> Ferrioxamine-G [cytosol]

43. Sn-glycerol-3-phosphoethanolamine transport via ABC system (periplasm)
   ATP [cytosol] + H2O [cytosol] + Sn-Glycero-3-phosphoethanolamine [periplasm] => ADP [cytosol] + Sn-Glycero-3-phosphoethanolamine [cytosol] + H+ [cytosol] + Phosphate [cytosol]
   Genes: (WP_037285281.1 and WP_084777950.1 and WP_084778325.1 and WP_084778418.1) or (WP_037286714.1 and WP_084777950.1 and WP_084778325.1 and WP_084778418.1)

44. D-galacturonate transport via proton symport, reversible (periplasm)
   D-Galacturonate [periplasm] + H+ [periplasm] <=> D-Galacturonate [cytosol] + H+ [cytosol]

45. D-glucose transport via ABC system (periplasm), EC 3.6.3.17
   ATP [cytosol] + H2O [cytosol] + D-Glucose [periplasm] => ADP [cytosol] + D-Glucose [cytosol] + H+ [cytosol] + Phosphate [cytosol]
   Genes: WP_037289773.1 and WP_037290701.1 and WP_051507394.1 and WP_084777950.1

46. D-gluconate transport via proton symport, reversible (periplasm)
   D-Gluconate [periplasm] + H+ [periplasm] <=> D-Gluconate [cytosol] + H+ [cytosol]
   Genes: WP_037286533.1

47. D-glucuronate transport via proton symport, reversible (periplasm)
   D-Glucuronate [periplasm] + H+ [periplasm] <=> D-Glucuronate [cytosol] + H+ [cytosol]

48. Glycerol transport via channel (periplasm)
   Glycerol [cytosol] <=> Glycerol [periplasm]
   Genes: none (spontaneous)

49. Glycine transport in via proton symport (periplasm)
   Glycine [periplasm] + H+ [periplasm] => Glycine [cytosol] + H+ [cytosol]
   Genes: WP_037284568.1

50. Guanine transport via diffusion (periplasm)
   Guanine [periplasm] <=> Guanine [cytosol]

51. H2O transport via diffusion (periplasm)
   H2O [periplasm] <=> H2O [cytosol]
   Genes: none (spontaneous)

52. Hydrogen transport diffusion (periplasm)
   H2 [periplasm] <=> H2 [cytosol]
   Genes: none (spontaneous)

53. 3-(3-hydroxyphenyl)propionate transport via proton symport, reversible (periplasm)
   3-(3-hydroxy-phenyl)propionate [periplasm] + H+ [periplasm] <=> 3-(3-hydroxy-phenyl)propionate [cytosol] + H+ [cytosol]
   Genes: WP_051507531.1

54. Hypoxanthine transport (periplasm)
   Hypoxanthine [periplasm] <=> Hypoxanthine [cytosol]

55. L-isoleucine transport via ABC system (periplasm)
   ATP [cytosol] + H2O [cytosol] + L-Isoleucine [periplasm] => ADP [cytosol] + H+ [cytosol] + L-Isoleucine [cytosol] + Phosphate [cytosol]
   Genes: WP_037286564.1 and WP_037286566.1 and WP_037286568.1 and WP_037286571.1 and WP_051507060.1

56. L-alanyl-L-glutamate transport in via proton symport (periplasm)
   L-alanine-L-glutamate [periplasm] + H+ [periplasm] => L-alanine-L-glutamate [cytosol] + H+ [cytosol]

57. Lactose transport via proton aniport (periplasm)
   Lactose [cytosol] + H+ [periplasm] => H+ [cytosol] + Lactose [periplasm]
   Genes: WP_037282944.1 or WP_037285760.1

58. L-leucine transport via ABC system (periplasm)
   ATP [cytosol] + H2O [cytosol] + L-Leucine [periplasm] => ADP [cytosol] + H+ [cytosol] + L-Leucine [cytosol] + Phosphate [cytosol]
   Genes: WP_037286564.1 and WP_037286566.1 and WP_037286568.1 and WP_037286571.1 and WP_051507060.1

59. L-leucine reversible transport via proton symport (periplasm)
   H+ [periplasm] + L-Leucine [periplasm] <=> H+ [cytosol] + L-Leucine [cytosol]

60. Melibiose transport in via antiport (periplasm)
   Melibiose [cytosol] + H+ [periplasm] => H+ [cytosol] + Melibiose [periplasm]
   Genes: WP_037282944.1 or WP_037285760.1

61. Methanol reversible transport via diffusion (periplasm)
   Methanol [periplasm] <=> Methanol [cytosol]
   Genes: none (spontaneous)

62. S-methylmethionine permease (periplasm)
   H+ [periplasm] + S-Methyl-L-methionine [periplasm] => H+ [cytosol] + S-Methyl-L-methionine [cytosol]
   Genes: WP_037291482.1

63. Methanesulfonate transport via ABC system (periplasm)
   ATP [cytosol] + H2O [cytosol] + Methanesulfonate [periplasm] => ADP [cytosol] + H+ [cytosol] + Methanesulfonate [cytosol] + Phosphate [cytosol]

64. Oxalate:Formate antiporter (periplasm)
   Formate [cytosol] + Oxalate [periplasm] <=> Oxalate [cytosol] + Formate [periplasm]
   Genes: WP_037286453.1

65. Phosphatidate transport via ABC system (n-C14:0, periplasm)
   ATP [cytosol] + H2O [cytosol] + 1,2-ditetradecanoyl-sn-glycerol 3-phosphate [cytosol] => ADP [cytosol] + H+ [cytosol] + Phosphate [cytosol] + 1,2-ditetradecanoyl-sn-glycerol 3-phosphate [periplasm]
   Genes: WP_037289137.1 or WP_037293336.1

66. Phosphatidate transport via ABC system (n-C16:0, periplasm)
   ATP [cytosol] + H2O [cytosol] + 1,2-dihexadecanoyl-sn-glycerol 3-phosphate [cytosol] => ADP [cytosol] + H+ [cytosol] + Phosphate [cytosol] + 1,2-dihexadecanoyl-sn-glycerol 3-phosphate [periplasm]
   Genes: WP_037289137.1 or WP_037293336.1

67. Phosphatidate transport via ABC system (n-C18:0, periplasm)
   ATP [cytosol] + H2O [cytosol] + 1,2-dioctadecanoyl-sn-glycerol 3-phosphate [cytosol] => ADP [cytosol] + H+ [cytosol] + Phosphate [cytosol] + 1,2-dioctadecanoyl-sn-glycerol 3-phosphate [periplasm]
   Genes: WP_037289137.1 or WP_037293336.1

68. Phosphatidate transport via ABC system (n-C18:1, periplasm)
   ATP [cytosol] + H2O [cytosol] + 1,2-dioctadec-11-enoyl-sn-glycerol 3-phosphate [cytosol] => ADP [cytosol] + H+ [cytosol] + Phosphate [cytosol] + 1,2-dioctadec-11-enoyl-sn-glycerol 3-phosphate [periplasm]
   Genes: WP_037289137.1 or WP_037293336.1

69. Phenylacetic acid transport via sodium symport MSF
   Sodium [periplasm] + Phenylacetic acid [periplasm] <=> Sodium [cytosol] + Phenylacetic acid [cytosol]

70. Phosphatidylethanolamine transport via ABC system (n-C12:0, periplasm)
   ATP [cytosol] + H2O [cytosol] + Phosphatidylethanolamine (didodecanoyl, n-C12:0) [cytosol] => ADP [cytosol] + H+ [cytosol] + Phosphate [cytosol] + Phosphatidylethanolamine (didodecanoyl, n-C12:0) [periplasm]
   Genes: WP_037289137.1 or WP_037293336.1

71. Phosphatidylethanolamine transport via ABC system (n-C14:0, periplasm)
   ATP [cytosol] + H2O [cytosol] + Phosphatidylethanolamine (ditetradecanoyl, n-C14:0) [cytosol] => ADP [cytosol] + H+ [cytosol] + Phosphate [cytosol] + Phosphatidylethanolamine (ditetradecanoyl, n-C14:0) [periplasm]
   Genes: WP_037289137.1 or WP_037293336.1

72. Phosphatidylethanolamine transport via ABC system (n-C14:1, periplasm)
   ATP [cytosol] + H2O [cytosol] + Phosphatidylethanolamine (ditetradec-7-enoyl, n-C14:1) [cytosol] => ADP [cytosol] + H+ [cytosol] + Phosphate [cytosol] + Phosphatidylethanolamine (ditetradec-7-enoyl, n-C14:1) [periplasm]
   Genes: WP_037289137.1 or WP_037293336.1

73. Phosphatidylethanolamine transport via ABC system (n-C16:0, periplasm)
   ATP [cytosol] + H2O [cytosol] + Phosphatidylethanolamine (dihexadecanoyl, n-C16:0) [cytosol] => ADP [cytosol] + H+ [cytosol] + Phosphate [cytosol] + Phosphatidylethanolamine (dihexadecanoyl, n-C16:0) [periplasm]
   Genes: WP_037289137.1 or WP_037293336.1

74. Phosphatidylethanolamine transport via ABC system (n-C16:1, periplasm)
   ATP [cytosol] + H2O [cytosol] + Phosphatidylethanolamine (dihexadec-9enoyl, n-C16:1) [cytosol] => ADP [cytosol] + H+ [cytosol] + Phosphate [cytosol] + Phosphatidylethanolamine (dihexadec-9enoyl, n-C16:1) [periplasm]
   Genes: WP_037289137.1 or WP_037293336.1

75. Phosphatidylethanolamine transport via ABC system (n-C18:0, periplasm)
   ATP [cytosol] + H2O [cytosol] + Phosphatidylethanolamine (dioctadecanoyl, n-C18:0) [cytosol] => ADP [cytosol] + H+ [cytosol] + Phosphate [cytosol] + Phosphatidylethanolamine (dioctadecanoyl, n-C18:0) [periplasm]
   Genes: WP_037289137.1 or WP_037293336.1

76. Phosphatidylethanolamine transport via ABC system (n-C18:1, periplasm)
   ATP [cytosol] + H2O [cytosol] + Phosphatidylethanolamine (dioctadec-11-enoyl, n-C18:1) [cytosol] => ADP [cytosol] + H+ [cytosol] + Phosphate [cytosol] + Phosphatidylethanolamine (dioctadec-11-enoyl, n-C18:1) [periplasm]
   Genes: WP_037289137.1 or WP_037293336.1

77. Phosphatidylglycerol transport via ABC system (n-C14:0, periplasm)
   ATP [cytosol] + H2O [cytosol] + Phosphatidylglycerol (ditetradecanoyl, n-C14:0) [cytosol] => ADP [cytosol] + H+ [cytosol] + Phosphate [cytosol] + Phosphatidylglycerol (ditetradecanoyl, n-C14:0) [periplasm]
   Genes: WP_037289137.1 or WP_037293336.1

78. Phosphatidylglycerol transport via ABC system (n-C16:0, periplasm)
   ATP [cytosol] + H2O [cytosol] + Phosphatidylglycerol (dihexadecanoyl, n-C16:0) [cytosol] => ADP [cytosol] + H+ [cytosol] + Phosphate [cytosol] + Phosphatidylglycerol (dihexadecanoyl, n-C16:0) [periplasm]
   Genes: WP_037289137.1 or WP_037293336.1

79. Protoheme transport via ABC system (periplasm), EC 3.6.3.41
   ATP [cytosol] + H2O [cytosol] + Protoheme [cytosol] => ADP [cytosol] + H+ [cytosol] + Phosphate [cytosol] + Protoheme [periplasm]
   Genes: WP_037290325.1 and WP_037290330.1 and WP_037290333.1

80. Propanal transport via channel (periplasm)
   Propanal [cytosol] <=> Propanal [periplasm]

81. Na+/Propionate symporter (periplasm)
   Sodium [periplasm] + Propionate (n-C3:0) [periplasm] => Sodium [cytosol] + Propionate (n-C3:0) [cytosol]

82. L-Prolinylglycine (Pro-Gly) transport via ABC system (periplasm)
   ATP [cytosol] + H2O [cytosol] + L-Prolinylglycine [periplasm] => ADP [cytosol] + H+ [cytosol] + Phosphate [cytosol] + L-Prolinylglycine [cytosol]
   Genes: (WP_037283855.1 and WP_037283857.1 and WP_037283859.1 and WP_037285593.1 and WP_037289081.1) or (WP_037283855.1 and WP_037283857.1 and WP_037283859.1 and WP_037287660.1 and WP_037289081.1)

83. L-proline reversible transport via proton symport (periplasm)
   H+ [periplasm] + L-Proline [periplasm] <=> H+ [cytosol] + L-Proline [cytosol]
   Genes: WP_084778557.1

84. D-ribose transport via ABC system (periplasm), EC 3.6.3.17
   ATP [cytosol] + H2O [cytosol] + D-Ribose [periplasm] => ADP [cytosol] + H+ [cytosol] + Phosphate [cytosol] + D-Ribose [cytosol]
   Genes: WP_037283272.1

85. Sulfite transport via ABC system (periplasm)
   ATP [cytosol] + H2O [cytosol] + Sulfite [periplasm] => ADP [cytosol] + H+ [cytosol] + Phosphate [cytosol] + Sulfite [cytosol]
   Genes: WP_037283387.1 and WP_037292244.1 and WP_051506929.1 and WP_084777945.1

86. Spermidine transport out via proton antiport (periplasm)
   Spermidine [cytosol] + H+ [periplasm] => H+ [cytosol] + Spermidine [periplasm]
   Genes: WP_084778320.1

87. Sucrose transport via PEP:Pyr  (periplasm)
   Phosphoenolpyruvate [cytosol] + Sucrose [periplasm] => Pyruvate [cytosol] + Sucrose 6-phosphate [cytosol]
   Genes: WP_037283228.1

88. L-threonine transport via ABC system (periplasm)
   ATP [cytosol] + H2O [cytosol] + L-Threonine [periplasm] => ADP [cytosol] + H+ [cytosol] + Phosphate [cytosol] + L-Threonine [cytosol]
   Genes: WP_037286564.1 and WP_037286566.1 and WP_037286568.1 and WP_037286571.1 and WP_051507060.1

89. L-threonine reversible transport via proton symport (periplasm)
   H+ [periplasm] + L-Threonine [periplasm] <=> H+ [cytosol] + L-Threonine [cytosol]

90. Toluene transport via diffusion
   Toluene [periplasm] <=> Toluene [cytosol]

91. L-tyrosine reversible transport via proton symport (periplasm)
   H+ [periplasm] + L-Tyrosine [periplasm] <=> H+ [cytosol] + L-Tyrosine [cytosol]
   Genes: WP_051507528.1

92. Uracil transport in via proton symport (periplasm)
   H+ [periplasm] + Uracil [periplasm] => H+ [cytosol] + Uracil [cytosol]
   Genes: WP_037290310.1

93. L-valine transport via ABC system (periplasm)
   ATP [cytosol] + H2O [cytosol] + L-Valine [periplasm] => ADP [cytosol] + H+ [cytosol] + Phosphate [cytosol] + L-Valine [cytosol]
   Genes: WP_037286564.1 and WP_037286566.1 and WP_037286568.1 and WP_037286571.1 and WP_051507060.1

94. L-cysteine export via ABC system (cytoplasm to periplasm), EC 3.6.3.21
   ATP [cytosol] + L-Cysteine [cytosol] + H2O [cytosol] => ADP [cytosol] + H+ [cytosol] + Phosphate [cytosol] + L-Cysteine [periplasm]
   Genes: WP_037291054.1 and WP_037293680.1

95. L-cysteine uptake via ABC system (periplasm), EC 3.6.3.21
   ATP [cytosol] + H2O [cytosol] + L-Cysteine [periplasm] => ADP [cytosol] + L-Cysteine [cytosol] + H+ [cytosol] + Phosphate [cytosol]
   Genes: WP_037290791.1 and WP_037290792.1 and WP_037290833.1

96. L-cysteine export via facilitated transport
   L-Cysteine [cytosol] => L-Cysteine [periplasm]
   Genes: WP_037286441.1 or WP_037291475.1

97. Glutathione export via ABC system (cytoplasm to periplasm)
   ATP [cytosol] + Reduced glutathione [cytosol] + H2O [cytosol] => ADP [cytosol] + H+ [cytosol] + Phosphate [cytosol] + Reduced glutathione [periplasm]
   Genes: WP_037282171.1 or (WP_037291054.1 and WP_037293680.1)

98. Reduced glutathione via ABC system (periplasm)
   ATP [cytosol] + H2O [cytosol] + Reduced glutathione [periplasm] => ADP [cytosol] + Reduced glutathione [cytosol] + H+ [cytosol] + Phosphate [cytosol]
   Genes: WP_037283855.1 and WP_037285229.1 and WP_037289087.1 and WP_037292869.1

99. L-lysine transport in via proton symport (periplasm)
   H+ [periplasm] + L-Lysine [periplasm] => H+ [cytosol] + L-Lysine [cytosol]
   Genes: WP_051507423.1

100. L-lysine transport out via proton antiport (cytoplasm to periplasm)
   L-Lysine [cytosol] + H+ [periplasm] => H+ [cytosol] + L-Lysine [periplasm]
   Genes: WP_037284344.1

Genes: WP_037285953.1, WP_037292240.1, WP_037283855.1, WP_037283857.1, WP_037283859.1, WP_037285593.1, WP_037289081.1, WP_037287660.1, WP_037284568.1, WP_037290774.1, WP_037282944.1, WP_037285760.1, WP_037283387.1, WP_037292244.1, WP_051506929.1, WP_084777945.1, WP_037291054.1, WP_037293680.1, WP_037290791.1, WP_037290792.1, WP_037290833.1, WP_037286441.1, WP_037291475.1, WP_037290769.1, WP_051507104.1, WP_084778066.1, WP_037285281.1, WP_084777950.1, WP_084778325.1, WP_084778418.1, WP_037286714.1, WP_037289773.1, WP_037290701.1, WP_051507394.1, WP_037286533.1, WP_037282171.1, WP_037285229.1, WP_037289087.1, WP_037292869.1, WP_051507531.1, WP_037286564.1, WP_037286566.1, WP_037286568.1, WP_037286571.1, WP_051507060.1, WP_051507423.1, WP_037284344.1, WP_037291482.1, WP_037286453.1, WP_037289137.1, WP_037293336.1, WP_037290325.1, WP_037290330.1, WP_037290333.1, WP_084778557.1, WP_037283272.1, WP_084778320.1, WP_037283228.1, WP_051507528.1, WP_037290310.1